Organism: Bacteroides caecimuris. Proteins placed by automatic annotation (unreviewed entries).

Sub-pathway: UDP-alpha-D-glucuronate from UDP-alpha-D-glucose
Step 1 of 1: UDP-glucose 6-dehydrogenase (EC 1.1.1.22). Genes: A4V03_08665 (A0A1C7H0T7)
  UDP-alpha-D-glucose + 2 NAD(+) + H2O = UDP-alpha-D-glucuronate + 2 NADH + 3 H(+) [RHEA:23596]

Pathway: UDP-alpha-D-glucuronate biosynthesis (nucleotide-sugar biosynthesis) in Bacteroides caecimuris.
